Jatropha curcas (marce2336/JcLipidWorflow): Lipid droplet formation
Organism: Jatropha curcas
12 reactions and 1 gene.

1. TAG54pool synthesis_Gly100 (TAG54pool_Gly100)
   0.001663 TAG54-1 + 0.01118 TAG54-2 + 0.048526 TAG54-3 + 0.101494 TAG54-4 + 0.19214 TAG54-5 + 0.266825 TAG54-6 + 0.211415 TAG54-7 + 0.127975 TAG54-8 + 0.038783 TAG54-9 -> TAG54-pool  (cytosol)
   Genes: --

2. LipidBody Formation_Glycerol100 (LBF_Gly100)
   0.066632 TAG50-pool + 0.447262 TAG52-pool + 0.486106 TAG54-pool -> Lipid-Body  (cytosol)
   Genes: --

3. TAG52pool synthesis_Gly100 (TAG52pool_Gly100)
   0.020497 TAG52-1 + 0.03129 TAG52-2 + 0.153902 TAG52-3 + 0.384072 TAG52-4 + 0.324024 TAG52-5 + 0.086215 TAG52-6 -> TAG52-pool  (cytosol)
   Genes: --

4. TAG50pool synthesis_Gly100 (TAG50pool_Gly100)
   0.211944 TAG50-1 + 0.50072 TAG50-2 + 0.287337 TAG50-3 -> TAG50-pool  (cytosol)
   Genes: --

5. TAG54pool synthesis_Gly90 (TAG54pool_Gly90)
   0.00213 TAG54-1 + 0.014513 TAG54-2 + 0.060853 TAG54-3 + 0.110872 TAG54-4 + 0.197793 TAG54-5 + 0.231713 TAG54-6 + 0.208122 TAG54-7 + 0.131572 TAG54-8 + 0.04243 TAG54-9 -> TAG54-pool  (cytosol)
   Genes: --

6. LipidBody Formation_Glycerol90 (LBF_Gly90)
   0.08618 TAG50-pool + 0.410876 TAG52-pool + 0.502943 TAG54-pool -> Lipid-Body  (cytosol)
   Genes: --

7. TAG52pool synthesis_Gly90 (TAG52pool_Gly90)
   0.031296 TAG52-1 + 0.040096 TAG52-2 + 0.164474 TAG52-3 + 0.338136 TAG52-4 + 0.334718 TAG52-5 + 0.09128 TAG52-6 -> TAG52-pool  (cytosol)
   Genes: --

8. TAG50pool synthesis_Gly90 (TAG50pool_Gly90)
   0.188145 TAG50-1 + 0.496656 TAG50-2 + 0.315199 TAG50-3 -> TAG50-pool  (cytosol)
   Genes: --

9. TAG54pool synthesis_Glc (TAG54pool_Glc)
   0.033723 TAG54-1 + 0.082041 TAG54-2 + 0.191178 TAG54-3 + 0.221974 TAG54-4 + 0.216797 TAG54-5 + 0.141264 TAG54-6 + 0.074728 TAG54-7 + 0.038295 TAG54-8 -> TAG54-pool  (cytosol)
   Genes: --

10. LipidBody Formation_Glucose (LBF_Glc)
   0.258504 TAG50-pool + 0.406806 TAG52-pool + 0.33469 TAG54-pool -> Lipid-Body  (cytosol)
   Genes: --

11. TAG52pool synthesis_Glc (TAG52pool_Glc)
   0.074461 TAG52-1 + 0.299429 TAG52-2 + 0.311229 TAG52-3 + 0.214407 TAG52-4 + 0.080416 TAG52-5 + 0.020056 TAG52-6 -> TAG52-pool  (cytosol)
   Genes: --

12. TAG50pool synthesis_Glc (TAG50pool_Glc)
   0.65261 TAG50-1 + 0.216047 TAG50-2 + 0.131343 TAG50-3 -> TAG50-pool  (cytosol)
   Genes: --